EMBL GEMs Rhodopirellula islandica K833: Murein Recycling
Organism: Rhodopirellula islandica K833
7 reactions and 8 genes.
The model file names no subsystems; reactions are grouped by the subsystem or pathway that their identifiers have in BiGG, VMH, KEGG or MetaCyc, so a group may be only a fragment of its pathway.

reaction | equation | compartment | EC | gene rule | PMID
3PEPTabcpp: Tripeptide (LalaDgluMdap) transport via ABC system (periplasm) | ATP [cytosol] + H2O [cytosol] + L-alanine-D-glutamate-meso-2,6-diaminoheptanedioate [periplasm] → L-alanine-D-glutamate-meso-2,6-diaminoheptanedioate [cytosol] + ADP [cytosol] + H+ [cytosol] + Phosphate [cytosol] | several | - | WP_047814478.1 and WP_047814479.1 and WP_047814480.1 and WP_047814481.1 and WP_047814536.1 | -
LADGMDH: L-alanyl-gamma-D-glutamyl-meso-diaminopimelate hydrolase | L-alanine-D-glutamate-meso-2,6-diaminoheptanedioate + H2O → Meso-2,6-Diaminoheptanedioate + L-alanine-D-glutamate | cytosol | - | - | -
ALAGLUE: L-alanyl-gamma-glutamate epimerase | L-alanine-D-glutamate ⇌ L-alanine-L-glutamate | cytosol | 5.1.1.20 | WP_047812577.1 or WP_047815861.1 | -
LALGP: L-alanyl-gamma-L-glutamate peptidase | L-alanine-L-glutamate + H2O → L-Alanine + L-Glutamate | cytosol | 3.4.13.18 | - | -
4PEPTabcpp: Tetrapeptide (LalaDgluMdapDala) transport via ABC system (periplasm) | ATP [cytosol] + H2O [cytosol] + L-alanine-D-glutamate-meso-2,6-diaminoheptanedioate-D-alanine [periplasm] → L-alanine-D-glutamate-meso-2,6-diaminoheptanedioate-D-alanine [cytosol] + ADP [cytosol] + H+ [cytosol] + Phosphate [cytosol] | several | - | WP_047814478.1 and WP_047814479.1 and WP_047814480.1 and WP_047814481.1 and WP_047814536.1 | -
4PCP: Tetrapeptide L,D-carboxypeptidase | L-alanine-D-glutamate-meso-2,6-diaminoheptanedioate-D-alanine + H2O → L-alanine-D-glutamate-meso-2,6-diaminoheptanedioate + D-Alanine | cytosol | - | - | -
ALAALAD: D-alanine-D-alanine dipeptidase | D-Alanyl-D-alanine + H2O → 2 D-Alanine | cytosol | 3.4.13.22 | WP_083435053.1 | -